Organism: Grimontia sedimenti. Proteins placed by automatic annotation (unreviewed entries).

Member: molybdopterin synthase (EC 2.8.1.12). Genes: moaE (G5S52_22710, A0A6M1RLP4)
  2 [molybdopterin-synthase sulfur-carrier protein]-C-terminal-Gly-aminoethanethioate + cyclic pyranopterin phosphate + H2O = molybdopterin + 2 [molybdopterin-synthase sulfur-carrier protein]-C-terminal Gly-Gly + 2 H(+) [RHEA:26333]
Member: molybdopterin molybdotransferase (EC 2.10.1.1). Genes: moeA (G5S52_04530, A0A6M1R420), G5S52_10275 (A0A6M1RCR1)
  adenylyl-molybdopterin + molybdate = Mo-molybdopterin + AMP + H(+) [RHEA:35047]
Member: GTP 3',8-cyclase (EC 4.1.99.22). Genes: moaA (G5S52_22690, A0A6M1RQW4)
  GTP + AH2 + S-adenosyl-L-methionine = (8S)-3',8-cyclo-7,8-dihydroguanosine 5'-triphosphate + 5'-deoxyadenosine + L-methionine + A + H(+) [RHEA:49576]
Member: cyclic pyranopterin monophosphate synthase (EC 4.6.1.17). Genes: moaC (G5S52_22700, A0A6M1RJ46)
  (8S)-3',8-cyclo-7,8-dihydroguanosine 5'-triphosphate = cyclic pyranopterin phosphate + diphosphate [RHEA:49580]
Other members. Genes: moaB (G5S52_22695, A0A6M1RS84)

Pathway: molybdopterin biosynthesis (cofactor biosynthesis) in Grimontia sedimenti.
